O-Antigen nucleotide sugar biosynthesis - Allofrancisella guangzhouensis
KEGG pathway fgu00541
Organism: Allofrancisella guangzhouensis (Prokaryotes > Bacteria > other Gammaproteobacteria > Allofrancisella)
Derived from the reference map by orthology, which does not show that the pathway is active here.
Only part of this genome's gene assignments is listed here.
Class: Metabolism > Glycan biosynthesis and metabolism

## Reactions
- UDP-N-acetyl-alpha-D-glucosamine => UDP-2-acetamido-2,6-dideoxy-beta-L-arabino-hexos-4-ulose. UDP-N-acetyl-alpha-D-glucosamine <=> UDP-2-acetamido-2,6-dideoxy-beta-L-arabino-hexos-4-ulose + H2O (R09697, EC 4.2.1.115). Catalysed by UDP-N-acetylglucosamine 4,6-dehydratase: SD28_06765.
- N-Acetyl-alpha-D-glucosamine 1-phosphate => UDP-N-acetyl-alpha-D-glucosamine. UTP + N-Acetyl-alpha-D-glucosamine 1-phosphate <=> Diphosphate + UDP-N-acetyl-alpha-D-glucosamine (R00416, EC 2.7.7.23). Catalysed by bifunctional UDP-N-acetylglucosamine pyrophosphorylase / glucosamine-1-phosphate N-acetyltransferase: glmU (SD28_07305).
